# Selenocompound metabolism - Rhizobium sp. Kim5
KEGG pathway rhk00450
Organism: Rhizobium sp. Kim5 (Prokaryotes > Bacteria > Alphaproteobacteria > Rhizobium)
Genes are placed on KEGG's reference pathway by orthology. The organism may not use every step.
Class: Metabolism > Metabolism of other amino acids

Reactions
L-Selenocysteine => L-Alanine + Hydrogen selenide. L-Selenocysteine + Reduced acceptor <=> Hydrogen selenide + L-Alanine + Acceptor (R03599, EC 4.4.1.16). Catalysed by cysteine desulfurase / selenocysteine lyase: csd (Kim5_CH02385).
Selenate => Adenylyl selenate. ATP + Selenate <=> Diphosphate + Adenylyl selenate (R04929, EC 2.7.7.4). Catalysed by sulfate adenylyltransferase subunit 1: cysN (Kim5_CH01259); sulfate adenylyltransferase subunit 2: cysD (Kim5_CH01260).
L-Selenocystathionine => Selenohomocysteine. L-Selenocystathionine + H2O <=> Selenohomocysteine + Ammonia + Pyruvate (R04941, EC 4.4.1.13). Catalysed by cysteine-S-conjugate beta-lyase: metC (Kim5_CH02037).
Selenohomocysteine => L-Selenomethionine. Selenohomocysteine + 5-Methyltetrahydropteroyltri-L-glutamate <=> L-Selenomethionine + Tetrahydropteroyltri-L-glutamate (R09365, EC 2.1.1.13). Catalysed by 5-methyltetrahydrofolate--homocysteine methyltransferase: metH (Kim5_CH03120).
L-Selenomethionine => Methaneselenol. L-Selenomethionine + H2O <=> Methaneselenol + Ammonia + 2-Oxobutanoate (R04770, EC 4.4.1.11). Catalysed by methionine-gamma-lyase: mdeA (Kim5_PC00026).
L-Selenomethionine => Selenomethionyl-tRNA(Met). ATP + L-Selenomethionine + tRNA(Met) <=> AMP + Diphosphate + Selenomethionyl-tRNA(Met) (R04773, EC 6.1.1.10). Catalysed by methionyl-tRNA synthetase: metG (Kim5_CH02267).
Selenite => Hydrogen selenide. Hydrogen selenide + 3 NADP+ + 3 H2O <=> Selenite + 3 NADPH + 5 H+ (R03596, EC 1.8.1.9). Catalysed by thioredoxin reductase (NADPH): trxB (Kim5_CH03242), Kim5_PC00576.
Methylselenic acid => Methaneselenol. 2 NADPH + 2 H+ + Methylselenic acid <=> 2 NADP+ + 2 H2O + Methaneselenol (R09372, EC 1.8.1.9). Catalysed by thioredoxin reductase (NADPH): trxB, Kim5_PC00576.
